L-lysine biosynthesis via DAP pathway in Scandinavium goeteborgense

Class: Amino-acid biosynthesis. Proteins placed by automatic annotation (unreviewed entries).

Sub-pathway: (S)-tetrahydrodipicolinate from L-aspartate
Step 1 of 4: aspartate kinase (EC 2.7.2.4). Genes: EC847_11611 (A0A4R6E3Y4), EC847_1018 (A0A4R6EWG5)
  L-aspartate + ATP = 4-phospho-L-aspartate + ADP [RHEA:23776]
Step 1 of 4: aspartate kinase (EC 2.7.2.4); homoserine dehydrogenase (EC 1.1.1.3). Genes: EC847_104142 (A0A4V3BPY6)
  L-aspartate + ATP = 4-phospho-L-aspartate + ADP [RHEA:23776]
  L-homoserine + NAD(+) = L-aspartate 4-semialdehyde + NADH + H(+) [RHEA:15757]
  L-homoserine + NADP(+) = L-aspartate 4-semialdehyde + NADPH + H(+) [RHEA:15761]
Step 1 of 4: aspartate kinase (EC 2.7.2.4); homoserine dehydrogenase (EC 1.1.1.3). Genes: EC847_12717 (A0A4R6DT54)
  L-aspartate + ATP = 4-phospho-L-aspartate + ADP [RHEA:23776]
  L-homoserine + NADP(+) = L-aspartate 4-semialdehyde + NADPH + H(+) [RHEA:15761]
  L-homoserine + NAD(+) = L-aspartate 4-semialdehyde + NADH + H(+) [RHEA:15757]
Step 2 of 4: aspartate-semialdehyde dehydrogenase (EC 1.2.1.11). Genes: asd (EC847_10875, A0A4R6EIU0), EC847_101340 (A0A4R6EX84)
  L-aspartate 4-semialdehyde + phosphate + NADP(+) = 4-phospho-L-aspartate + NADPH + H(+) [RHEA:24284]
Step 3 of 4: 4-hydroxy-tetrahydrodipicolinate synthase (EC 4.3.3.7). Genes: dapA (EC847_102308, A0A4R6EQV3)
  L-aspartate 4-semialdehyde + pyruvate = (2S,4S)-4-hydroxy-2,3,4,5-tetrahydrodipicolinate + H2O + H(+) [RHEA:34171]
Step 4 of 4: 4-hydroxy-tetrahydrodipicolinate reductase (EC 1.17.1.8). Genes: dapB (EC847_104166, A0A4R6EL49)
  (S)-2,3,4,5-tetrahydrodipicolinate + NAD(+) + H2O = (2S,4S)-4-hydroxy-2,3,4,5-tetrahydrodipicolinate + NADH + H(+) [RHEA:35323]
  (S)-2,3,4,5-tetrahydrodipicolinate + NADP(+) + H2O = (2S,4S)-4-hydroxy-2,3,4,5-tetrahydrodipicolinate + NADPH + H(+) [RHEA:35331]

Sub-pathway: LL-2,6-diaminopimelate from (S)-tetrahydrodipicolinate (succinylase route)
Step 1 of 3: 2,3,4,5-tetrahydropyridine-2,6-dicarboxylate N-succinyltransferase (EC 2.3.1.117). Genes: dapD (EC847_104291, A0A4R6ELD7)
  (S)-2,3,4,5-tetrahydrodipicolinate + succinyl-CoA + H2O = (S)-2-succinylamino-6-oxoheptanedioate + CoA [RHEA:17325]
Step 2 of 3: succinyldiaminopimelate transaminase (EC 2.6.1.17); acetylornithine transaminase (EC 2.6.1.11). Genes: argD (EC847_10822, A0A4R6EG96), argD (EC847_101336, A0A4R6EXC7)
  N-succinyl-(2S,6S)-2,6-diaminopimelate + 2-oxoglutarate = (S)-2-succinylamino-6-oxoheptanedioate + L-glutamate [RHEA:11960]
  N(2)-acetyl-L-ornithine + 2-oxoglutarate = N-acetyl-L-glutamate 5-semialdehyde + L-glutamate [RHEA:18049]
Step 3 of 3: succinyl-diaminopimelate desuccinylase (EC 3.5.1.18). Genes: dapE (EC847_102299, A0A4R6ENA9)
  N-succinyl-(2S,6S)-2,6-diaminopimelate + H2O = (2S,6S)-2,6-diaminopimelate + succinate [RHEA:22608]

Sub-pathway: DL-2,6-diaminopimelate from LL-2,6-diaminopimelate
Step 1 of 1: diaminopimelate epimerase (EC 5.1.1.7). Genes: dapF (EC847_12110, A0A4R6DY61)
  (2S,6S)-2,6-diaminopimelate = meso-2,6-diaminopimelate [RHEA:15393]

Sub-pathway: L-lysine from DL-2,6-diaminopimelate
Step 1 of 1: diaminopimelate decarboxylase (EC 4.1.1.20). Genes: lysA (EC847_105235, A0A4R6ELA7)
  meso-2,6-diaminopimelate + H(+) = L-lysine + CO2 [RHEA:15101]
